Organism: Exophiala spinifera. Proteins placed by automatic annotation (unreviewed entries).

Sub-pathway: AMP from IMP
Step 1 of 2: adenylosuccinate synthase (EC 6.3.4.4). Genes: PV08_08923 (A0A0D1ZLM0)
  IMP + L-aspartate + GTP = N(6)-(1,2-dicarboxyethyl)-AMP + GDP + phosphate + 2 H(+) [RHEA:15753]
Step 2 of 2: adenylosuccinate lyase (EC 4.3.2.2). Genes: PV08_06308 (A0A0D1ZTX9)
  (2S)-2-[5-amino-1-(5-phospho-beta-D-ribosyl)imidazole-4-carboxamido]succinate = 5-amino-1-(5-phospho-beta-D-ribosyl)imidazole-4-carboxamide + fumarate [RHEA:23920]
  N(6)-(1,2-dicarboxyethyl)-AMP = fumarate + AMP [RHEA:16853]

Pathway: AMP biosynthesis via de novo pathway (purine metabolism) in Exophiala spinifera.
